Enzyme classification > EC_3 hydrolases > EC_3.5 hydrolase acting on carbon-nitrogen bond, other than peptide bond
Actinidia chinensis, MapMan bin assignment (PLAZA 5.0)

Identifier: 50.3.5
Parent bin: Enzyme classification > EC_3 hydrolases

Genes assigned to this bin (4):
- Actinidia24587
- Actinidia20581
- Actinidia28040
- Actinidia03203
